Organism: Antarcticibacterium arcticum. Proteins placed by automatic annotation (unreviewed entries).

Member: apolipoprotein N-acyltransferase (EC 2.3.1.269). Genes: lnt (FK178_08370, A0A5B8YJ28)
  N-terminal S-1,2-diacyl-sn-glyceryl-L-cysteinyl-[lipoprotein] + a glycerophospholipid = N-acyl-S-1,2-diacyl-sn-glyceryl-L-cysteinyl-[lipoprotein] + a 2-acyl-sn-glycero-3-phospholipid + H(+) [RHEA:48228]

Pathway: lipoprotein biosynthesis (N-acyl transfer) (protein modification) in Antarcticibacterium arcticum.
